# Glycine, serine and threonine metabolism - Mycoplasmopsis columbina
KEGG pathway mcom00260
Organism: Mycoplasmopsis columbina (Prokaryotes > Bacteria > Mycoplasmatota > Mycoplasmopsis)
Genes are placed on KEGG's reference pathway by orthology. The organism may not use every step.
Only part of this genome's gene assignments is listed here.
Class: Metabolism > Amino acid metabolism

[Reactions]
  Glycine <=> L-Serine. 5,10-Methylenetetrahydrofolate + Glycine + H2O <=> Tetrahydrofolate + L-Serine (R00945, EC 2.1.2.1). Catalysed by glycine hydroxymethyltransferase: MCYN0465 (NCTC10178_00087).
  Dihydrolipoylprotein => Lipoylprotein. Dihydrolipoylprotein + NAD+ <=> Lipoylprotein + NADH + H+ (R03815, EC 1.8.1.4). Catalysed by dihydrolipoyl dehydrogenase: pdhD (NCTC10178_00487).
  2-Phospho-D-glycerate <=> 3-Phospho-D-glycerate (R01518, EC 5.4.2.12). Catalysed by 2,3-bisphosphoglycerate-independent phosphoglycerate mutase: pgam (NCTC10178_00409).
